# External stimuli response > pathogen > defense mechanisms

Organism: Cardamine hirsuta
Source: MapMan bin assignment (PLAZA 5.0)

External stimuli response > pathogen > defense mechanisms > systemic acquired resistance (SAR) (18):
- CARHR066870
- CARHR206190
- CARHR086800
- CARHR265740
- CARHR046670
- CARHR117800
- CARHR019850
- CARHR104700
- CARHR109340
- CARHR233640
- CARHR225290
- CARHR061440
- CARHR271350
- CARHR276350
- CARHR238930
- CARHR186650
- CARHR233250
- CARHR117360

External stimuli response > pathogen > defense mechanisms > defensin activities (37):
- CARHR237080
- CARHR237070
- CARHR144780
- CARHR247530
- CARHR069250
- CARHR237960
- CARHR096870
- CARHR125680
- CARHR121310
- CARHR144740
- CARHR237030
- CARHR216420
- CARHR277540
- CARHR237090
- CARHR069370
- CARHR144770
- CARHR144760
- CARHR069310
- CARHR096880
- CARHR144800
- CARHR101820
- CARHR052230
- CARHR144750
- CARHR069260
- CARHR237980
- CARHR144790
- CARHR015290
- CARHR069320
- CARHR069270
- CARHR171480
- CARHR214260
- CARHR069290
- CARHR237050
- CARHR069280
- CARHR237970
- CARHR069380
- CARHR284300

External stimuli response > pathogen > defense mechanisms > WRKY33-dependent plant immunity (3):
- CARHR133160
- CARHR136270
- CARHR166850

External stimuli response > pathogen > defense mechanisms > pathogen polygalacturonase inhibitor (PGIP) (6):
CARHR206310, CARHR206270, CARHR206300, CARHR206290, CARHR086720, CARHR206280

Identifier: 26.9.3
Parent bin: External stimuli response > pathogen
Child terms with annotated genes: External stimuli response > pathogen > defense mechanisms > systemic acquired resistance (SAR) (18); External stimuli response > pathogen > defense mechanisms > defensin activities (37); External stimuli response > pathogen > defense mechanisms > WRKY33-dependent plant immunity (3); External stimuli response > pathogen > defense mechanisms > pathogen polygalacturonase inhibitor (PGIP) (6)
